AGORA2 Coprococcus sp HPP0074: Glycerophospholipid metabolism (part 1 of 2)
Organism: Coprococcus sp HPP0074
151 reactions and 17 genes.

1. anteisoheptadecanoyl-UDP-glucosyltransferase (monoglucosyl) (AIHDUDPMG)
   1,2-Dianteisoheptadecanoyl-sn-glycerol + UDPglucose ⇌ H+ + Monoglucosyl-1,2 dianteisoheptadecanoylglycerol + UDP  (cytosol)
   Genes: HMPREF1215_RS05765

2. anteisoheptadecanoyl-UDP-glucosyltransferase (diglucosyl) (AIHDUPDG)
   Monoglucosyl-1,2 dianteisoheptadecanoylglycerol + UDPglucose ⇌ Diglucosyl-1,2 dianteisoheptadecanoylglycerol + H+ + UDP  (cytosol)
   Genes: HMPREF1215_RS05765

3. 14-methyl-hexa-decanoyl-ACP[acyl-carrier-protein] transferase (AIHPDCOATA), EC 2.3.1.180
   14-methyl-hexa-decanoyl-ACP + CoA ⇌ acyl carrier protein + fa12coa,Anteiso-C17:0 CoA Anteisoheptadecanoyl-CoA  (cytosol)
   Genes: HMPREF1215_RS12245

4. 2-methylbutanoyl-CoA[acyl-carrier-protein] transferase (2MBCOATA), EC 2.3.1.180
   2-methylbutanoyl-CoA(4-) + acyl carrier protein ⇌ 2-methylbutanoyl-ACP,2-methylbutyryl-ACP + CoA  (cytosol)
   Genes: HMPREF1215_RS12245

5. 12-methyl-tetra-decanoyl-ACP[acyl-carrier-protein] transferase (AIPDCOATA), EC 2.3.1.180
   12-methyl-tetra-decanoyl-ACP + CoA ⇌ acyl carrier protein + fa4coa,Anteiso-C15:0 CoA Anteisopentadecanoyl-CoA  (cytosol)
   Genes: HMPREF1215_RS12245

6. 2-methylpropionyl-CoA[acyl-carrier-protein] transferase (IBCOATA), EC 2.3.1.180
   acyl carrier protein + isobutyryl-CoA(4-) ⇌ 2-methylpropionyl-ACP,isobutyryl-ACP + CoA  (cytosol)
   Genes: HMPREF1215_RS12245

7. 14-methyl-pentadecanoyl-ACP[acyl-carrier-protein] transferase (IHDCOATA), EC 2.3.1.180
   14-methyl-pentadecanoyl-ACP + CoA ⇌ acyl carrier protein + fa6coa,Iso-C16:0 CoA Isohexadecanoyl-CoA  (cytosol)
   Genes: HMPREF1215_RS12245

8. 15-methyl-hexa-decanoyl-ACP[acyl-carrier-protein] transferase (IHPDCOATA), EC 2.3.1.180
   15-methyl-hexa-decanoyl-ACP + CoA ⇌ acyl carrier protein + fa11coa, Iso-C17:0 CoA Isoheptadecanoyl-CoA  (cytosol)
   Genes: HMPREF1215_RS12245

9. 13-methyl-tetra-decanoyl-ACP[acyl-carrier-protein] transferase (IPDCOATA), EC 2.3.1.180
   13-methyl-tetra-decanoyl-ACP + CoA ⇌ acyl carrier protein + fa3coa,Iso-C15:0 CoA Isopentadecanoyl-CoA  (cytosol)
   Genes: HMPREF1215_RS12245

10. 12-methyl-tridecanoyl-ACP[acyl-carrier-protein] transferase (ITDCOATA), EC 2.3.1.180
   12-methyl-tridecanoyl-ACP + CoA ⇌ acyl carrier protein + fa1coa,Iso-C14:0 CoA Isotetradecanoyl-CoA  (cytosol)
   Genes: HMPREF1215_RS12245

11. 3-methylbutanoyl-CoA[acyl-carrier-protein] transferase (IVCOATA), EC 2.3.1.180
   acyl carrier protein + Isovaleryl-CoA ⇌ 3-methylbutanoyl-ACP,isovaleryl-ACP + CoA  (cytosol)
   Genes: HMPREF1215_RS12245

12. hexadecanoyl-ACP[acyl-carrier-protein] transferase (PMTCOATA), EC 2.3.1.180
   CoA + Palmitoyl-ACP (n-C16:0ACP) ⇌ acyl carrier protein + Palmitoyl-CoA (n-C16:0CoA)  (cytosol)
   Genes: HMPREF1215_RS12245

13. stearyl-ACP[acyl-carrier-protein] transferase (STCOATA), EC 2.3.1.180
   CoA + Octadecanoyl-ACP (n-C18:0ACP) ⇌ acyl carrier protein + Stearoyl-CoA (n-C18:0CoA)  (cytosol)
   Genes: HMPREF1215_RS12245

14. tetradecanoyl-ACP[acyl-carrier-protein] transferase (TDCOATA), EC 2.3.1.180
   CoA + Myristoyl-ACP (n-C14:0ACP) ⇌ acyl carrier protein + Tetradecanoyl-CoA (n-C14:0CoA)  (cytosol)
   Genes: HMPREF1215_RS12245

15. myristoyl-1-acylglycerol-3-phosphate O-acyltransferase (ACOAAGPAT140), EC 2.3.1.51
   1-tetradecanoyl-sn-glycerol 3-phosphate + Tetradecanoyl-CoA (n-C14:0CoA) → CoA + 1,2-ditetradecanoyl-sn-glycerol 3-phosphate  (cytosol)
   Genes: HMPREF1215_RS10180 or HMPREF1215_RS08875

16. CDP-diacylglycerol synthetase (n-C14:0) (DASYN140), EC 2.7.7.41
   CTP + H+ + 1,2-ditetradecanoyl-sn-glycerol 3-phosphate → CDP-1,2-ditetradecanoylglycerol + Diphosphate  (cytosol)
   Genes: HMPREF1215_RS05570

17. Phosphatidylglycerol synthase (n-C14:0) (PGSA140), EC 2.7.8.5
   CDP-1,2-ditetradecanoylglycerol + Glycerol 3-phosphate → CMP + H+ + Phosphatidylglycerophosphate (ditetradecanoyl, n-C14:0)  (cytosol)
   Genes: HMPREF1215_RS01700 or HMPREF1215_RS01110

18. stearoyl-1-acylglycerol-3-phosphate O-acyltransferase (ACOAAGPAT180), EC 2.3.1.51
   1-octadecanoyl-sn-glycerol 3-phosphate + Stearoyl-CoA (n-C18:0CoA) → CoA + 1,2-dioctadecanoyl-sn-glycerol 3-phosphate  (cytosol)
   Genes: HMPREF1215_RS10180 or HMPREF1215_RS08875

19. CDP-diacylglycerol synthetase (n-C18:0) (DASYN180), EC 2.7.7.41
   CTP + H+ + 1,2-dioctadecanoyl-sn-glycerol 3-phosphate → CDP-1,2-dioctadecanoylglycerol + Diphosphate  (cytosol)
   Genes: HMPREF1215_RS05570

20. Phosphatidylglycerol synthase (n-C18:0) (PGSA180), EC 2.7.8.5
   CDP-1,2-dioctadecanoylglycerol + Glycerol 3-phosphate → CMP + H+ + Phosphatidylglycerophosphate (dioctadecanoyl, n-C18:0)  (cytosol)
   Genes: HMPREF1215_RS01110 or HMPREF1215_RS01700

21. phosphatidylglycerol phosphate phosphatase (n-C18:0) (PGPP180), EC 3.1.3.27
   H2O + Phosphatidylglycerophosphate (dioctadecanoyl, n-C18:0) → Phosphatidylglycerol (dioctadecanoyl, n-C18:0) + phosphate  (cytosol)

22. stearoyl-cardiolipin synthase (CLPNS180), EC 2.7.8.-
   2 Phosphatidylglycerol (dioctadecanoyl, n-C18:0) ⇌ cardiolipin (tetraoctadecanoyl, n-C18:0) + Glycerol  (cytosol)
   Genes: HMPREF1215_RS10280 or HMPREF1215_RS06220

23. myristoyl-cardiolipin synthase (CLPNS140), EC 2.7.8.-
   2 Phosphatidylglycerol (ditetradecanoyl, n-C14:0) ⇌ cardiolipin (tetratetradecanoyl, n-C14:0) + Glycerol  (cytosol)
   Genes: HMPREF1215_RS10280 or HMPREF1215_RS06220

24. palmitoyl-cardiolipin synthase (CLPNS160), EC 2.7.8.-
   2 Phosphatidylglycerol (dihexadecanoyl, n-C16:0) ⇌ cardiolipin (tetrahexadecanoyl, n-C16:0) + Glycerol  (cytosol)
   Genes: HMPREF1215_RS10280 or HMPREF1215_RS06220

25. anteisopentadecanoyl-cardiolipin synthase (CLPNSAI15), EC 2.7.8.-
   2 Phosphatidylglycerol (12-methyl-tetradecanoyl, anteiso-C15) ⇌ cardiolipin (12-methyl-tetradecanoyl, anteiso-C15) + Glycerol  (cytosol)
   Genes: HMPREF1215_RS06220 or HMPREF1215_RS10280

26. anteisoheptadecanoyl-cardiolipin synthase (CLPNSAI17), EC 2.7.8.-
   2 Phosphatidylglycerol (14-methyl-hexadecanoyl, anteiso-C17) ⇌ cardiolipin (14-methyl-hexadecanoyl, anteiso-C17) + Glycerol  (cytosol)
   Genes: HMPREF1215_RS06220 or HMPREF1215_RS10280

27. isotetradecanoyl-cardiolipin synthase (CLPNSI14), EC 2.7.8.-
   2 Phosphatidylglycerol (12-methyltridecanoyl, iso-C14) ⇌ cardiolipin (12-methyl-tridecanoyl, iso-C14) + Glycerol  (cytosol)
   Genes: HMPREF1215_RS10280 or HMPREF1215_RS06220

28. isopentadecanoyl-cardiolipin synthase (CLPNSI15), EC 2.7.8.-
   2 Phosphatidylglycerol (13-methyltetradecanoyl, iso-C15) ⇌ cardiolipin (13-methyl-tetradecanoyl, iso-C15) + Glycerol  (cytosol)
   Genes: HMPREF1215_RS10280 or HMPREF1215_RS06220

29. isohexadecanoyl-cardiolipin synthase (CLPNSI16), EC 2.7.8.-
   2 Phosphatidylglycerol (14-methylpentadecanoyl, iso-C16) ⇌ cardiolipin (14-methyl-pentadecanoyl, iso-C16) + Glycerol  (cytosol)
   Genes: HMPREF1215_RS06220 or HMPREF1215_RS10280

30. isoheptadecanoyl-cardiolipin synthase (CLPNSI17), EC 2.7.8.-
   2 Phosphatidylglycerol (15-methyl-hexadecanoyl, iso-C17) ⇌ cardiolipin (15-methyl-hexadecanoyl, iso-C17) + Glycerol  (cytosol)
   Genes: HMPREF1215_RS06220 or HMPREF1215_RS10280

31. Glycerol Kinase (GLYK), EC 2.7.1.30
   ATP + Glycerol → ADP + Glycerol 3-phosphate + H+  (cytosol)
   Genes: HMPREF1215_RS12520

32. glycerol-3-phosphate acyltransferase (C12:0) (G3PAT120), EC 2.3.1.15
   Dodecanoyl-ACP (n-C12:0ACP) + Glycerol 3-phosphate → 1-acyl-sn-glycerol 3-phosphate(2-) + acyl carrier protein  (cytosol)
   Genes: (HMPREF1215_RS05770 or HMPREF1215_RS06850) and HMPREF1215_RS03000

33. 1-tetradecanoyl-sn-glycerol 3-phosphate O-acyltransferase (n-C12:0) (AGPAT120), EC 2.3.1.51
   1-acyl-sn-glycerol 3-phosphate(2-) + Dodecanoyl-ACP (n-C12:0ACP) → acyl carrier protein + 1,2-didodecanoyl-sn-glycerol 3-phosphate  (cytosol)
   Genes: HMPREF1215_RS10180 or HMPREF1215_RS08875

34. CDP-diacylglycerol synthetase (n-C12:0) (DASYN120), EC 2.7.7.41
   CTP + H+ + 1,2-didodecanoyl-sn-glycerol 3-phosphate → CDP-1,2-didodecanoylglycerol + Diphosphate  (cytosol)
   Genes: HMPREF1215_RS05570

35. Phosphatidylglycerol synthase (n-C12:0) (PGSA120), EC 2.7.8.5
   CDP-1,2-didodecanoylglycerol + Glycerol 3-phosphate → CMP + H+ + Phosphatidylglycerophosphate (didodecanoyl, n-C12:0)  (cytosol)
   Genes: HMPREF1215_RS01110 or HMPREF1215_RS01700

36. Lysophospholipase L1 (2-acylglycerophosphotidate, n-C12:0) (LPLIPAL1A120), EC 3.1.1.5
   1-acyl-sn-glycerol 3-phosphate(2-) + H2O → laurate + Glycerol 3-phosphate + H+  (cytosol)
   Genes: HMPREF1215_RS14045

37. glycerol-3-phosphate acyltransferase (C14:0) (G3PAT140), EC 2.3.1.15
   Glycerol 3-phosphate + Myristoyl-ACP (n-C14:0ACP) → 1-tetradecanoyl-sn-glycerol 3-phosphate + acyl carrier protein  (cytosol)
   Genes: (HMPREF1215_RS05770 or HMPREF1215_RS06850) and HMPREF1215_RS03000

38. 1-tetradecanoyl-sn-glycerol 3-phosphate O-acyltransferase (n-C14:0) (AGPAT140), EC 2.3.1.51
   1-tetradecanoyl-sn-glycerol 3-phosphate + Myristoyl-ACP (n-C14:0ACP) → acyl carrier protein + 1,2-ditetradecanoyl-sn-glycerol 3-phosphate  (cytosol)
   Genes: HMPREF1215_RS10180 or HMPREF1215_RS08875

39. Lysophospholipase L1 (2-acylglycerophosphotidate, n-C14:0) (LPLIPAL1A140), EC 3.1.1.5
   1-tetradecanoyl-sn-glycerol 3-phosphate + H2O → Glycerol 3-phosphate + H+ + tetradecanoate (n-C14:0)  (cytosol)
   Genes: HMPREF1215_RS14045

40. glycerol-3-phosphate acyltransferase (C14:1) (G3PAT141), EC 2.3.1.15
   Glycerol 3-phosphate + cis-tetradec-7-enoyl-[acyl-carrier protein] (n-C14:1) → 1-tetradec-7-enoyl-sn-glycerol 3-phosphate + acyl carrier protein  (cytosol)
   Genes: HMPREF1215_RS03000 and (HMPREF1215_RS06850 or HMPREF1215_RS05770)

41. 1-tetradec-7-enoyl-sn-glycerol 3-phosphate O-acyltransferase (n-C14:1) (AGPAT141), EC 2.3.1.51
   1-tetradec-7-enoyl-sn-glycerol 3-phosphate + cis-tetradec-7-enoyl-[acyl-carrier protein] (n-C14:1) → acyl carrier protein + 1,2-ditetradec-7-enoyl-sn-glycerol 3-phosphate  (cytosol)
   Genes: HMPREF1215_RS10180 or HMPREF1215_RS08875

42. CDP-diacylglycerol synthetase (n-C14:1) (DASYN141), EC 2.7.7.41
   CTP + H+ + 1,2-ditetradec-7-enoyl-sn-glycerol 3-phosphate → CDP-1,2-ditetradec-7-enoylglycerol + Diphosphate  (cytosol)
   Genes: HMPREF1215_RS05570

43. Phosphatidylglycerol synthase (n-C14:1) (PGSA141), EC 2.7.8.5
   CDP-1,2-ditetradec-7-enoylglycerol + Glycerol 3-phosphate → CMP + H+ + Phosphatidylglycerophosphate (ditetradec-7-enoyl, n-C14:1)  (cytosol)
   Genes: HMPREF1215_RS01110 or HMPREF1215_RS01700

44. Lysophospholipase L1 (2-acylglycerophosphotidate, n-C14:1) (LPLIPAL1A141), EC 3.1.1.5
   1-tetradec-7-enoyl-sn-glycerol 3-phosphate + H2O → Glycerol 3-phosphate + H+ + tetradecenoate (n-C14:1)  (cytosol)
   Genes: HMPREF1215_RS14045

45. glycerol-3-phosphate acyltransferase (C16:0) (G3PAT160), EC 2.3.1.15
   Glycerol 3-phosphate + Palmitoyl-ACP (n-C16:0ACP) → 1-hexadecanoyl-sn-glycerol 3-phosphate + acyl carrier protein  (cytosol)
   Genes: HMPREF1215_RS03000 and (HMPREF1215_RS05770 or HMPREF1215_RS06850)

46. palmitoyl-1-acylglycerol-3-phosphate O-acyltransferase (ACOAAGPAT160), EC 2.3.1.51
   1-hexadecanoyl-sn-glycerol 3-phosphate + Palmitoyl-CoA (n-C16:0CoA) → CoA + 1,2-dihexadecanoyl-sn-glycerol 3-phosphate  (cytosol)
   Genes: HMPREF1215_RS10180 or HMPREF1215_RS08875

47. CDP-diacylglycerol synthetase (n-C16:0) (DASYN160), EC 2.7.7.41
   CTP + H+ + 1,2-dihexadecanoyl-sn-glycerol 3-phosphate → CDP-1,2-dihexadecanoylglycerol + Diphosphate  (cytosol)
   Genes: HMPREF1215_RS05570

48. Phosphatidylglycerol synthase (n-C16:0) (PGSA160), EC 2.7.8.5
   CDP-1,2-dihexadecanoylglycerol + Glycerol 3-phosphate → CMP + H+ + Phosphatidylglycerophosphate (dihexadecanoyl, n-C16:0)  (cytosol)
   Genes: HMPREF1215_RS01110 or HMPREF1215_RS01700

49. 1-hexadecanoyl-sn-glycerol 3-phosphate O-acyltransferase (n-C16:0) (AGPAT160), EC 2.3.1.51
   1-hexadecanoyl-sn-glycerol 3-phosphate + Palmitoyl-ACP (n-C16:0ACP) → acyl carrier protein + 1,2-dihexadecanoyl-sn-glycerol 3-phosphate  (cytosol)
   Genes: HMPREF1215_RS08875 or HMPREF1215_RS10180

50. Lysophospholipase L1 (2-acylglycerophosphotidate, n-C16:0) (LPLIPAL1A160), EC 3.1.1.5
   1-hexadecanoyl-sn-glycerol 3-phosphate + H2O → Glycerol 3-phosphate + H+ + Hexadecanoate (n-C16:0)  (cytosol)
   Genes: HMPREF1215_RS14045

51. glycerol-3-phosphate acyltransferase (C16:1) (G3PAT161), EC 2.3.1.15
   Glycerol 3-phosphate + cis-hexadec-9-enoyl-[acyl-carrier protein] (n-C16:1) → 1-hexadec-9-enoyl-sn-glycerol 3-phosphate + acyl carrier protein  (cytosol)
   Genes: (HMPREF1215_RS05770 or HMPREF1215_RS06850) and HMPREF1215_RS03000

52. 1-hexadec-7-enoyl-sn-glycerol 3-phosphate O-acyltransferase (n-C16:1) (AGPAT161), EC 2.3.1.51
   1-hexadec-9-enoyl-sn-glycerol 3-phosphate + cis-hexadec-9-enoyl-[acyl-carrier protein] (n-C16:1) → acyl carrier protein + 1,2-dihexadec-9-enoyl-sn-glycerol 3-phosphate  (cytosol)
   Genes: HMPREF1215_RS08875 or HMPREF1215_RS10180

53. CDP-diacylglycerol synthetase (n-C16:1) (DASYN161), EC 2.7.7.41
   CTP + H+ + 1,2-dihexadec-9-enoyl-sn-glycerol 3-phosphate → CDP-1,2-dihexadec-9-enoylglycerol + Diphosphate  (cytosol)
   Genes: HMPREF1215_RS05570

54. Phosphatidylglycerol synthase (n-C16:1) (PGSA161), EC 2.7.8.5
   CDP-1,2-dihexadec-9-enoylglycerol + Glycerol 3-phosphate → CMP + H+ + Phosphatidylglycerophosphate (dihexadec-9-enoyl, n-C16:1)  (cytosol)
   Genes: HMPREF1215_RS01700 or HMPREF1215_RS01110

55. Lysophospholipase L1 (2-acylglycerophosphotidate, n-C16:1) (LPLIPAL1A161), EC 3.1.1.5
   1-hexadec-9-enoyl-sn-glycerol 3-phosphate + H2O → Glycerol 3-phosphate + H+ + Hexadecenoate (n-C16:1)  (cytosol)
   Genes: HMPREF1215_RS14045

56. glycerol-3-phosphate acyltransferase (C18:0) (G3PAT180), EC 2.3.1.15
   Glycerol 3-phosphate + Octadecanoyl-ACP (n-C18:0ACP) → 1-octadecanoyl-sn-glycerol 3-phosphate + acyl carrier protein  (cytosol)
   Genes: HMPREF1215_RS03000 and (HMPREF1215_RS05770 or HMPREF1215_RS06850)

57. 1-octadecanoyl-sn-glycerol 3-phosphate O-acyltransferase (n-C18:0) (AGPAT180), EC 2.3.1.51
   1-octadecanoyl-sn-glycerol 3-phosphate + Octadecanoyl-ACP (n-C18:0ACP) → acyl carrier protein + 1,2-dioctadecanoyl-sn-glycerol 3-phosphate  (cytosol)
   Genes: HMPREF1215_RS08875 or HMPREF1215_RS10180

58. Lysophospholipase L1 (2-acylglycerophosphotidate, n-C18:0) (LPLIPAL1A180), EC 3.1.1.5
   1-octadecanoyl-sn-glycerol 3-phosphate + H2O → Glycerol 3-phosphate + H+ + octadecanoate (n-C18:0)  (cytosol)
   Genes: HMPREF1215_RS14045

59. glycerol-3-phosphate acyltransferase (C18:1) (G3PAT181), EC 2.3.1.15
   Glycerol 3-phosphate + cis-octadec-11-enoyl-[acyl-carrier protein] (n-C18:1) → 1-octadec-11-enoyl-sn-glycerol 3-phosphate + acyl carrier protein  (cytosol)
   Genes: (HMPREF1215_RS06850 or HMPREF1215_RS05770) and HMPREF1215_RS03000

60. 1-octadec-7-enoyl-sn-glycerol 3-phosphate O-acyltransferase (n-C18:1) (AGPAT181), EC 2.3.1.51
   1-octadec-11-enoyl-sn-glycerol 3-phosphate + cis-octadec-11-enoyl-[acyl-carrier protein] (n-C18:1) → acyl carrier protein + 1,2-dioctadec-11-enoyl-sn-glycerol 3-phosphate  (cytosol)
   Genes: HMPREF1215_RS08875 or HMPREF1215_RS10180

61. CDP-diacylglycerol synthetase (n-C18:1) (DASYN181), EC 2.7.7.41
   CTP + H+ + 1,2-dioctadec-11-enoyl-sn-glycerol 3-phosphate → CDP-1,2-dioctadec-11-enoylglycerol + Diphosphate  (cytosol)
   Genes: HMPREF1215_RS05570

62. Phosphatidylglycerol synthase (n-C18:1) (PGSA181), EC 2.7.8.5
   CDP-1,2-dioctadec-11-enoylglycerol + Glycerol 3-phosphate → CMP + H+ + Phosphatidylglycerophosphate (dioctadec-11-enoyl, n-C18:1)  (cytosol)
   Genes: HMPREF1215_RS01110 or HMPREF1215_RS01700

63. Lysophospholipase L1 (2-acylglycerophosphotidate, n-C18:1) (LPLIPAL1A181), EC 3.1.1.5
   1-octadec-11-enoyl-sn-glycerol 3-phosphate + H2O → Glycerol 3-phosphate + H+ + octadecenoate (n-C18:1)  (cytosol)
   Genes: HMPREF1215_RS14045

64. anteisopentadecanoyl-glycerol-3-phosphate O-acyltransferase (G3PATAI15), EC 2.3.1.15
   fa4coa,Anteiso-C15:0 CoA Anteisopentadecanoyl-CoA + Glycerol 3-phosphate + H+ → 1-anteisopentadecanoyl-sn-glycerol 3-phosphate (12-methyl-tetradecanoyl, anteiso-C15) + CoA  (cytosol)
   Genes: HMPREF1215_RS03000 and (HMPREF1215_RS06850 or HMPREF1215_RS05770)

65. anteisopentadecanoyl-1-acylglycerol-3-phosphate O-acyltransferase (ACOAAGPATAI15), EC 2.3.1.51
   1-anteisopentadecanoyl-sn-glycerol 3-phosphate (12-methyl-tetradecanoyl, anteiso-C15) + fa4coa,Anteiso-C15:0 CoA Anteisopentadecanoyl-CoA → CoA + H+ + 1,2-dianteisopentadecanoyl-sn-glycerol 3-phosphate (12-methyl-tetradecanoyl, anteiso-C15)  (cytosol)
   Genes: HMPREF1215_RS10180 or HMPREF1215_RS08875

66. anteisopentadecanoyl-phosphatidate cytidylyltransferase (DASYNAI15), EC 2.7.7.41
   CTP + H+ + 1,2-dianteisopentadecanoyl-sn-glycerol 3-phosphate (12-methyl-tetradecanoyl, anteiso-C15) → CDP-1,2-dianteisopentadecanoylglycerol (12-methyl-tetradecanoyl, anteiso-C15) + Diphosphate  (cytosol)
   Genes: HMPREF1215_RS05570

67. anteisopentadecanoyl-CDPdiacylglycerolsn-glycerol-3-phosphate 3-phosphatidyltransferase (PGSAAI15), EC 2.7.8.5
   CDP-1,2-dianteisopentadecanoylglycerol (12-methyl-tetradecanoyl, anteiso-C15) + Glycerol 3-phosphate → CMP + H+ + Phosphatidylglycerophosphate (12-methyl-tetradecanoyl, anteiso-C15)  (cytosol)
   Genes: HMPREF1215_RS01700 or HMPREF1215_RS01110

68. anteisoheptadecanoyl-glycerol-3-phosphate O-acyltransferase (G3PATAI17), EC 2.3.1.15
   fa12coa,Anteiso-C17:0 CoA Anteisoheptadecanoyl-CoA + Glycerol 3-phosphate → 1-anteisoheptadecanoyl-sn-glycerol 3-phosphate (14-methyl-hexadecanoyl, anteiso-C17) + CoA  (cytosol)
   Genes: HMPREF1215_RS03000 and (HMPREF1215_RS05770 or HMPREF1215_RS06850)

69. anteisoheptadecanoyl-1-acylglycerol-3-phosphate O-acyltransferase (ACOAAGPATAI17), EC 2.3.1.51
   1-anteisoheptadecanoyl-sn-glycerol 3-phosphate (14-methyl-hexadecanoyl, anteiso-C17) + fa12coa,Anteiso-C17:0 CoA Anteisoheptadecanoyl-CoA → CoA + 1,2-dianteisoheptadecanoyl-sn-glycerol 3-phosphate (14-methyl-hexadecanoyl, anteiso-C17)  (cytosol)
   Genes: HMPREF1215_RS10180 or HMPREF1215_RS08875

70. anteisoheptadecanoyl-phosphatidate cytidylyltransferase (DASYNAI17), EC 2.7.7.41
   CTP + H+ + 1,2-dianteisoheptadecanoyl-sn-glycerol 3-phosphate (14-methyl-hexadecanoyl, anteiso-C17) → CDP-1,2-dianteisoheptadecanoylglycerol (14-methyl-hexadecanoyl, anteiso-C17) + Diphosphate  (cytosol)
   Genes: HMPREF1215_RS05570

71. anteisoheptadecanoyl-CDPdiacylglycerolsn-glycerol-3-phosphate 3-phosphatidyltransferase (PGSAAI17), EC 2.7.8.5
   CDP-1,2-dianteisoheptadecanoylglycerol (14-methyl-hexadecanoyl, anteiso-C17) + Glycerol 3-phosphate → CMP + H+ + Phosphatidylglycerophosphate (14-methyl-hexadecanoyl, anteiso-C17)  (cytosol)
   Genes: HMPREF1215_RS01110 or HMPREF1215_RS01700

72. anteisoheptadecanoyl-Phosphatidylglycerophosphate phosphohydrolase (PGPPAI17), EC 3.1.3.27
   H2O + Phosphatidylglycerophosphate (14-methyl-hexadecanoyl, anteiso-C17) → Phosphatidylglycerol (14-methyl-hexadecanoyl, anteiso-C17) + phosphate  (cytosol)

73. anteisoheptadecanoyl-CDPdiacylglycerol-serine O-phosphatidyltransferase (PSSAAI17), EC 2.7.8.8
   CDP-1,2-dianteisoheptadecanoylglycerol (14-methyl-hexadecanoyl, anteiso-C17) + L-serine → CMP + H+ + Phosphatidylserine (14-methyl-hexadecanoyl, anteiso-C17)  (cytosol)

74. anteisoheptadecanoyl-phosphatidylserine decarboxylase (PSDAI17), EC 4.1.1.65
   H+ + Phosphatidylserine (14-methyl-hexadecanoyl, anteiso-C17) → CO2 + Phosphatidylethanolamine (14-methyl-hexadecanoyl, anteiso-C17)  (cytosol)

75. isotetradecanoyl-glycerol-3-phosphate O-acyltransferase (G3PATI14), EC 2.3.1.15
   Glycerol 3-phosphate + H+ + fa1coa,Iso-C14:0 CoA Isotetradecanoyl-CoA → 1-isotetradecanoyl-sn-glycerol 3-phosphate (12-methyl-tridecanoyl, iso-C14) + CoA  (cytosol)
   Genes: HMPREF1215_RS03000 and (HMPREF1215_RS06850 or HMPREF1215_RS05770)